# Valine, leucine and isoleucine degradation - Chitinimonas koreensis
KEGG pathway cks00280
Organism: Chitinimonas koreensis (Prokaryotes > Bacteria > Betaproteobacteria > Chitinimonas)
Projected from a reference pathway through KEGG orthologs, so not all of it need apply to this organism.
Class: Metabolism > Amino acid metabolism

Leucine degradation, leucine => acetoacetate + acetyl-CoA (module M00036, partly present)
(1) L-Leucine <=> 4-Methyl-2-oxopentanoate. L-Leucine + 2-Oxoglutarate <=> 4-Methyl-2-oxopentanoate + L-Glutamate (R01090, EC 2.6.1.42). Catalysed by branched-chain amino acid aminotransferase: H9L41_07885.
(2) 4-Methyl-2-oxopentanoate + Enzyme N6-(lipoyl)lysine => [Dihydrolipoyllysine-residue (2-methylpropanoyl)transferase] S-(3-methylbutanoyl)dihydrolipoyllysine. Reaction R07601 then R07602. No gene is listed for this step.
(3) [Dihydrolipoyllysine-residue (2-methylpropanoyl)transferase] S-(3-methylbutanoyl)dihydrolipoyllysine => 3-Methylbutanoyl-CoA + Enzyme N6-(dihydrolipoyl)lysine. Reaction R04097. No gene is listed for this step.
(4) Enzyme N6-(dihydrolipoyl)lysine => Enzyme N6-(lipoyl)lysine. Enzyme N6-(dihydrolipoyl)lysine + NAD+ <=> Enzyme N6-(lipoyl)lysine + NADH + H+ (R07618, EC 1.8.1.4). Catalysed by dihydrolipoyl dehydrogenase: lpdA (H9L41_13810).
(5) From the product of step 3: 3-Methylbutanoyl-CoA => 3-Methylcrotonyl-CoA. 3-Methylbutanoyl-CoA + FAD <=> 3-Methylcrotonyl-CoA + FADH2 (R04095, EC 1.3.8.4, 1.3.8.7). Catalysed by acyl-CoA dehydrogenase: H9L41_23010; isovaleryl-CoA dehydrogenase: H9L41_19195.
(6) 3-Methylcrotonyl-CoA => 3-Methylglutaconyl-CoA. ATP + 3-Methylcrotonyl-CoA + HCO3- <=> ADP + Orthophosphate + 3-Methylglutaconyl-CoA (R04138, EC 6.4.1.4). Catalysed by 3-methylcrotonyl-CoA carboxylase alpha subunit: H9L41_19255; 3-methylcrotonyl-CoA carboxylase beta subunit: H9L41_19235.
(7) 3-Methylglutaconyl-CoA <=> (S)-3-Hydroxy-3-methylglutaryl-CoA. (S)-3-Hydroxy-3-methylglutaryl-CoA <=> 3-Methylglutaconyl-CoA + H2O (R02085, EC 4.2.1.18). Catalysed by methylglutaconyl-CoA hydratase: H9L41_19250.
(8) (S)-3-Hydroxy-3-methylglutaryl-CoA => Acetoacetate. (S)-3-Hydroxy-3-methylglutaryl-CoA <=> Acetyl-CoA + Acetoacetate (R01360, EC 4.1.3.4). Catalysed by hydroxymethylglutaryl-CoA lyase: H9L41_15115.

Further reactions
  (S)-2-Methylbutanoyl-CoA => 2-Methylbut-2-enoyl-CoA. (S)-2-Methylbutanoyl-CoA + Acceptor <=> 2-Methylbut-2-enoyl-CoA + Reduced acceptor (R03172, EC 1.3.8.1, 1.3.8.7). Catalysed by butyryl-CoA dehydrogenase: H9L41_19220; acyl-CoA dehydrogenase: H9L41_23010.
  2-Methylbut-2-enoyl-CoA => (2S,3S)-3-Hydroxy-2-methylbutanoyl-CoA. (2S,3S)-3-Hydroxy-2-methylbutanoyl-CoA <=> 2-Methylbut-2-enoyl-CoA + H2O (R04204, EC 4.2.1.17). Catalysed by 3-hydroxyacyl-CoA dehydrogenase / enoyl-CoA hydratase / 3-hydroxybutyryl-CoA epimerase: H9L41_19050.
  (2S,3S)-3-Hydroxy-2-methylbutanoyl-CoA <=> 2-Methylacetoacetyl-CoA. (2S,3S)-3-Hydroxy-2-methylbutanoyl-CoA + NAD+ <=> 2-Methylacetoacetyl-CoA + NADH + H+ (R04203, EC 1.1.1.35). Catalysed by 3-hydroxyacyl-CoA dehydrogenase / enoyl-CoA hydratase / 3-hydroxybutyryl-CoA epimerase: H9L41_19050.
  2-Methylacetoacetyl-CoA => Propanoyl-CoA + Acetyl-CoA. Propanoyl-CoA + Acetyl-CoA <=> CoA + 2-Methylacetoacetyl-CoA (R00927, EC 2.3.1.16). Catalysed by acetyl-CoA acyltransferase: H9L41_16355.
  Acetyl-CoA <=> Acetoacetyl-CoA. 2 Acetyl-CoA <=> CoA + Acetoacetyl-CoA (R00238, EC 2.3.1.16, 2.3.1.9). Catalysed by acetyl-CoA C-acetyltransferase: H9L41_15070, H9L41_19055, H9L41_19205, H9L41_24065; acetyl-CoA acyltransferase: H9L41_16355.
  2-Methylpropanoyl-CoA => 2-Methylprop-2-enoyl-CoA. 2-Methylpropanoyl-CoA + Acceptor <=> 2-Methylprop-2-enoyl-CoA + Reduced acceptor (R02661, EC 1.3.8.1, 1.3.8.7). Catalysed by butyryl-CoA dehydrogenase: H9L41_19220; acyl-CoA dehydrogenase: H9L41_23010.
  2-Methylprop-2-enoyl-CoA => (S)-3-Hydroxyisobutyryl-CoA. 2-Methylprop-2-enoyl-CoA + H2O <=> (S)-3-Hydroxyisobutyryl-CoA (R04224, EC 4.2.1.17). Catalysed by 3-hydroxyacyl-CoA dehydrogenase / enoyl-CoA hydratase / 3-hydroxybutyryl-CoA epimerase: H9L41_19050.
  (S)-3-Hydroxyisobutyrate <=> (S)-Methylmalonate semialdehyde. (S)-3-Hydroxyisobutyrate + NAD+ <=> (S)-Methylmalonate semialdehyde + NADH + H+ (R05066, EC 1.1.1.31). Catalysed by 3-hydroxyisobutyrate dehydrogenase: mmsB (H9L41_07005).
  3-Methylcrotonyl-CoA <=> 3-Hydroxyisovaleryl-CoA. 3-Hydroxyisovaleryl-CoA <=> 3-Methylcrotonyl-CoA + H2O (R04137, EC 4.2.1.17). Catalysed by 3-hydroxyacyl-CoA dehydrogenase / enoyl-CoA hydratase / 3-hydroxybutyryl-CoA epimerase: H9L41_19050.
  Acetoacetate <=> Acetoacetyl-CoA. Succinyl-CoA + Acetoacetate <=> Succinate + Acetoacetyl-CoA (R00410, EC 2.8.3.5). Catalysed by 3-oxoacid CoA-transferase subunit A: H9L41_06630; 3-oxoacid CoA-transferase subunit B: H9L41_06635.
  L-Valine <=> 3-Methyl-2-oxobutanoic acid. L-Valine + 2-Oxoglutarate <=> 3-Methyl-2-oxobutanoic acid + L-Glutamate (R01214, EC 2.6.1.42). Catalysed by branched-chain amino acid aminotransferase: H9L41_07885.
  2-Methyl-3-oxopropanoate => Propanoyl-CoA. 2-Methyl-3-oxopropanoate + CoA + NAD+ <=> Propanoyl-CoA + CO2 + NADH + H+ (R00922, EC 1.2.1.27). Catalysed by malonate-semialdehyde dehydrogenase (acetylating) / methylmalonate-semialdehyde dehydrogenase: H9L41_04640, H9L41_07010.
  L-Isoleucine <=> (S)-3-Methyl-2-oxopentanoic acid. L-Isoleucine + 2-Oxoglutarate <=> (S)-3-Methyl-2-oxopentanoic acid + L-Glutamate (R02199, EC 2.6.1.42). Catalysed by branched-chain amino acid aminotransferase: H9L41_07885.
